Pathway: Vancomycin resistance - Serratia sp. AS12
KEGG pathway srs01502
Organism: Serratia sp. AS12 (Prokaryotes > Bacteria > Enterobacteria > Serratia)
Derived from the reference map by orthology, which does not show that the pathway is active here.
Class: Human Diseases > Drug resistance: antimicrobial

Vancomycin (VCM) is a glycopeptide antibiotic agent that inhibits the synthesis of peptidolgycan in the production of bacterial cell walls. It is active in most Gram-positive bacteria and acts by binding to the D-Ala-D-Ala C-terminus of pentapeptide, thus blocking the addition of subunits to the peptidoglycan backbone. The resistance to VCM was first described among enterococci in the late 1980s in Europe. Subsequently, vancomycin-resistant enteococci (VRE) have been observed in many countries. The genes encoding resistance are carried on plasmids that can tranfer themselves from cell to cell and on tranponsons that can jump from plamids to the chromosome. Up to now, at least six resistance operon types are characterized, namely VanA, VanB, VanC, VanD, VanE and VanG. The VanA and VanB operons are detected on plasmids or in the chromosome, whereas the rest are found in the chromosome. In addition, Streptomyces, which is non-pathogenic, non-glycopeptide-producing actinomycete, also shows high-level resistance to VCM. In Streptomyces, novel genes (vanK and vanJ) are characterized with no counterparts found in the resistance clusters of pathogenic bacteria. The expression of vancomycin resistance pathway is induced by the VanS-VanR two component system, and D-Ala-D-Lac or D-Ala-D-Ser dipsipeptides are formed in place of D-Ala-D-Ala dipeptide. Thus, VCM cannot bind to pentadepsipeptide[D-Lac] or pentadepsipeptide[D-Ser]. The D-Ala-D-Lac variation shows high levels of resistance to VCM, especially in VanA type, wheras the D-Ala-D-Ser variation shows low levels of resistance. The modified pepidoglycan can interact with cross-linking enzymes (PBPs), thus cell wall is successfully formed.

## Genes
- SerAS12_2306: peptidase M15D vanX D-ala-D-ala dipeptidase [K08641; EC 3.4.13.22]
- SerAS12_0697: D-alanine--D-alanine ligase [K01921; EC 6.3.2.4]
- SerAS12_1336: D-alanine--D-alanine ligase [K01921; EC 6.3.2.4]
- SerAS12_2780: Alanine racemase [K01775; EC 5.1.1.1]
- SerAS12_4554: Alanine racemase [K01775; EC 5.1.1.1]
- SerAS12_0691: UDP-N-acetylmuramoylalanyl-D-glutamyl-2,6-diaminopimelate/D-alanyl-D-alanyl ligase [K01929; EC 6.3.2.10]
- SerAS12_0692: Phospho-N-acetylmuramoyl-pentapeptide-transferase [K01000; EC 2.7.8.13]
- SerAS12_0695: UDP-N-acetylglucosamine--N-acetylmuramyl-(pentapeptide) pyrophosphoryl-undecaprenol N-acetylglucosamine transferase [K02563; EC 2.4.1.227]
